One subsystem of EMBL GEMs Acidovorax delafieldii CCH4 A2, a genome-scale metabolic model of Acidovorax delafieldii CCH4 A2: 12 reactions and 11 genes.
The model file names no subsystems; reactions are grouped by the subsystem or pathway that their identifiers have in BiGG, VMH, KEGG or MetaCyc, so a group may be only a fragment of its pathway.

- S-Adenosyl-L-homocysteine + H2O <-> Adenosine + L-Homocysteine in the cytosol. Adenosylhomocysteinase (EC 3.3.1.1), encoded by WP_060976918.1.
- 5-Methyltetrahydrofolate + L-Homocysteine -> H+ + L-Methionine + 5,6,7,8-Tetrahydrofolate in the cytosol. Methionine synthase (EC 2.1.1.13), encoded by WP_060977789.1.
- ATP + H2O + L-Methionine -> S-Adenosyl-L-methionine + Phosphate + Diphosphate in the cytosol. Methionine adenosyltransferase (EC 2.5.1.6), encoded by WP_060979225.1.
- H2O + L-Methionine -> 2-Oxobutanoate + Ammonium + Methanethiol in the cytosol. Methionine g lyase (EC 4.4.1.11), encoded by WP_060977417.1.
- Hydrogen peroxide + L-Methionine -> H2O + L-Methionine Sulfoxide in the cytosol. Methionine oxidation (spontaneous), spontaneous (no gene).
- L-Methionine Sulfoxide + Reduced thioredoxin -> H2O + L-Methionine + Oxidized thioredoxin in the cytosol. L-methionine-S-oxide reductase (EC 1.8.4.14), encoded by WP_060977108.1 or WP_060979221.1 or (WP_023839553.1 and WP_060979221.1).
- Hydrogen peroxide + L-Methionine -> H2O + L-methionine-R-sulfoxide in the cytosol. Methionine oxidation 2 (spontaneous), spontaneous (no gene).
- L-methionine-R-sulfoxide + Reduced thioredoxin -> H2O + L-Methionine + Oxidized thioredoxin in the cytosol. L-methionine-R-sulfoxide reductase (EC 1.8.4.14), encoded by WP_060977108.1 or WP_060978537.1 or (WP_023839553.1 and WP_060978537.1).
- 5-Methyltetrahydrofolate + L-Homocysteine -> L-Methionine + 5,6,7,8-Tetrahydrofolate in the cytosol. METS (EC 2.1.1.13), encoded by WP_060977789.1.
- Acetyl-CoA + L-Homoserine <-> CoA + O Acetyl L homoserine in the cytosol. Homoserine O trans acetylase (EC 2.3.1.31), encoded by WP_060977637.1 or (WP_060977636.1 and WP_060977637.1).
- L-Cysteine + O Acetyl L homoserine -> Acetate + L-Cystathionine + H+ in the cytosol. Metb1 (EC 2.5.1.48), no gene assigned.
- L-Cystathionine + H2O -> L-Homocysteine + Ammonium + Pyruvate in the cytosol. Cystathionine b-lyase (EC 4.4.1.8), encoded by WP_060979425.1.

Genes: WP_060976918.1, WP_060979425.1, WP_060977637.1, WP_060977636.1, WP_060979225.1, WP_060977417.1, WP_060977789.1, WP_060977108.1, WP_060979221.1, WP_023839553.1, WP_060978537.1

Subsystem: Methionine Metabolism